L-isoleucine biosynthesis in Bradyrhizobium shewense

Class: Amino-acid biosynthesis. Proteins placed by automatic annotation (unreviewed entries).

Sub-pathway: 2-oxobutanoate from pyruvate
Step 1 of 3: (R)-citramalate synthase (EC 2.3.3.21). Genes: GA0061098_100238 (A0A1C3UJN2)
  pyruvate + acetyl-CoA + H2O = (3R)-citramalate + CoA + H(+) [RHEA:19045]

Sub-pathway: L-isoleucine from 2-oxobutanoate
Step 1 of 4: acetolactate synthase (EC 2.2.1.6). Genes: GA0061098_101283 (A0A1C3X4V7), GA0061098_101285 (A0A1C3X4X6)
  2 pyruvate + H(+) = (2S)-2-acetolactate + CO2 [RHEA:25249]
Step 2 of 4: ketol-acid reductoisomerase (NADP(+)) (EC 1.1.1.86); ketol-acid reductoisomerase [NAD(P)(+)] (EC 1.1.1.383). Genes: ilvC (GA0061098_101279, A0A1C3X5F8)
  (2R)-2,3-dihydroxy-3-methylbutanoate + NADP(+) = (2S)-2-acetolactate + NADPH + H(+) [RHEA:22068]
  (2R,3R)-2,3-dihydroxy-3-methylpentanoate + NADP(+) = (S)-2-ethyl-2-hydroxy-3-oxobutanoate + NADPH + H(+) [RHEA:13493]
Step 3 of 4: dihydroxy-acid dehydratase (EC 4.2.1.9). Genes: ilvD (GA0061098_1009258, A0A1C3WTD3)
  (2R)-2,3-dihydroxy-3-methylbutanoate = 3-methyl-2-oxobutanoate + H2O [RHEA:24809]
  (2R,3R)-2,3-dihydroxy-3-methylpentanoate = (S)-3-methyl-2-oxopentanoate + H2O [RHEA:27694]
Step 3 of 4: dihydroxy-acid dehydratase (EC 4.2.1.9). Genes: ilvD (GA0061098_10151, A0A1C3XF47), ilvD (GA0061098_1015193, A0A1C3XGW1)
  (2R,3R)-2,3-dihydroxy-3-methylpentanoate = (S)-3-methyl-2-oxopentanoate + H2O [RHEA:27694]
  (2R)-2,3-dihydroxy-3-methylbutanoate = 3-methyl-2-oxobutanoate + H2O [RHEA:24809]
Step 4 of 4: branched-chain-amino-acid transaminase (EC 2.6.1.42). Genes: GA0061098_1008249 (A0A1C3WMR3), ilvE (GA0061098_10495, A0A1C3XTS7)
  L-valine + 2-oxoglutarate = 3-methyl-2-oxobutanoate + L-glutamate [RHEA:24813]
  L-leucine + 2-oxoglutarate = 4-methyl-2-oxopentanoate + L-glutamate [RHEA:18321]
  L-isoleucine + 2-oxoglutarate = (S)-3-methyl-2-oxopentanoate + L-glutamate [RHEA:24801]
